L-arginine biosynthesis in Nitrospira japonica

Class: Amino-acid biosynthesis. Proteins placed by automatic annotation (unreviewed entries).

Sub-pathway: N(2)-acetyl-L-ornithine from L-glutamate
Step 1 of 4: amino-acid N-acetyltransferase (EC 2.3.1.1); glutamate N-acetyltransferase (EC 2.3.1.35). Genes: argJ (NSJP_3589, A0A1W1I9T3)
  L-glutamate + acetyl-CoA = N-acetyl-L-glutamate + CoA + H(+) [RHEA:24292]
  N(2)-acetyl-L-ornithine + L-glutamate = N-acetyl-L-glutamate + L-ornithine [RHEA:15349]
Step 2 of 4: acetylglutamate kinase (EC 2.7.2.8). Genes: argB (NSJP_1351, A0A1W1I3V8)
  N-acetyl-L-glutamate + ATP = N-acetyl-L-glutamyl 5-phosphate + ADP [RHEA:14629]
Step 3 of 4: N-acetyl-gamma-glutamyl-phosphate reductase (EC 1.2.1.38). Genes: argC (NSJP_3588, A0A1W1I9T6)
  N-acetyl-L-glutamate 5-semialdehyde + phosphate + NADP(+) = N-acetyl-L-glutamyl 5-phosphate + NADPH + H(+) [RHEA:21588]
Step 4 of 4: acetylornithine transaminase (EC 2.6.1.11). Genes: argD (NSJP_1526, A0A1W1I3W2)
  N(2)-acetyl-L-ornithine + 2-oxoglutarate = N-acetyl-L-glutamate 5-semialdehyde + L-glutamate [RHEA:18049]

Sub-pathway: carbamoyl phosphate from bicarbonate
Step 1 of 1: carbamoyl-phosphate synthase (glutamine-hydrolyzing) (EC 6.3.5.5). Genes: carA (NSJP_3992, A0A1W1IB83)
  hydrogencarbonate + L-glutamine + 2 ATP + H2O = carbamoyl phosphate + L-glutamate + 2 ADP + phosphate + 2 H(+) [RHEA:18633]
  L-glutamine + H2O = L-glutamate + NH4(+) [RHEA:15889]

Sub-pathway: L-arginine from L-ornithine and carbamoyl phosphate
Step 2 of 3: argininosuccinate synthase (EC 6.3.4.5). Genes: argG (NSJP_1528, A0A1W1I3X1)
  L-citrulline + L-aspartate + ATP = 2-(N(omega)-L-arginino)succinate + AMP + diphosphate + H(+) [RHEA:10932]
Step 3 of 3: argininosuccinate lyase (EC 4.3.2.1). Genes: argH (NSJP_1529, A0A1W1I421)
  2-(N(omega)-L-arginino)succinate = fumarate + L-arginine [RHEA:24020]
